Organism: Lactuca sativa
Source: MapMan bin assignment (PLAZA 5.0)

Genes assigned to this bin (2):
- Lsat_1_v5_gn_4_43461
- Lsat_1_v5_gn_7_9680

MapMan bin: Amino acid metabolism > biosynthesis > shikimate family > shikimate pathway > 5-enolpyruvyl-shikimate 3-phosphate (EPSP) synthase
Identifier: 4.1.5.1.5
Parent bin: Amino acid metabolism > biosynthesis > shikimate family > shikimate pathway
